# Cagra.5456s0001 targets

Organism: Capsella grandiflora
Source: PlantRegMap
Method: promoter scan with the factor's binding motif, no further support

Genes with the motif in their promoter (347):
Cagra.4395s0137, Cagra.0084s0073, Cagra.4395s0199, Cagra.1372s0026, Cagra.6777s0017, Cagra.1150s0023, Cagra.1429s0002, Cagra.1043s0028, Cagra.0147s0005, Cagra.1986s0006, Cagra.1080s0008, Cagra.0404s0005, Cagra.4845s0008, Cagra.0596s0004, Cagra.4169s0006, Cagra.1164s0002, Cagra.1062s0013, Cagra.4395s0194, Cagra.0380s0053, Cagra.3434s0002, Cagra.3181s0008, Cagra.1125s0005, Cagra.1642s0079, Cagra.4845s0009, Cagra.4306s0002,
Cagra.4727s0001, Cagra.4396s0041, Cagra.4190s0011, Cagra.4082s0022, Cagra.13191s0002, Cagra.0147s0073, Cagra.3960s0005, Cagra.13099s0002, Cagra.3784s0001, Cagra.12778s0001, Cagra.1619s0004, Cagra.1043s0036, Cagra.0338s0011, Cagra.4031s0056, Cagra.2238s0055, Cagra.2615s0001, Cagra.0404s0003, Cagra.4686s0007, Cagra.2007s0042, Cagra.4395s0085, Cagra.3501s0087, Cagra.1060s0001, Cagra.0090s0019, Cagra.4395s0121, Cagra.15722s0001,
Cagra.0993s0047, Cagra.5414s0054, Cagra.0154s0006, Cagra.4739s0004, Cagra.10427s0021, Cagra.0301s0017, Cagra.1043s0012, Cagra.0301s0059, Cagra.1383s0027, Cagra.1968s0113, Cagra.0716s0067, Cagra.7393s0001, Cagra.2252s0014, Cagra.8707s0001, Cagra.20846s0001, Cagra.14982s0003, Cagra.2420s0017, Cagra.0005s0010, Cagra.9162s0002, Cagra.0716s0068, Cagra.10427s0022, Cagra.0917s0002, Cagra.27717s0001, Cagra.4396s0040, Cagra.0897s0075,
Cagra.4553s0014, Cagra.0445s0004, Cagra.3706s0062, Cagra.4006s0015, Cagra.0844s0016, Cagra.14149s0001, Cagra.0551s0063, Cagra.24488s0002, Cagra.2240s0019, Cagra.1642s0043, Cagra.0147s0059, Cagra.0891s0067, Cagra.2179s0003, Cagra.4003s0029, Cagra.0380s0065, Cagra.0612s0041, Cagra.2021s0006, Cagra.0005s0011, Cagra.4923s0007, Cagra.1914s0026, Cagra.0430s0018, Cagra.0202s0050, Cagra.0578s0077, Cagra.0551s0057, Cagra.0917s0058,
Cagra.4031s0038, Cagra.3356s0047, Cagra.0551s0058, Cagra.1216s0021, Cagra.24049s0008, Cagra.3501s0079, Cagra.0917s0030, Cagra.0897s0051, Cagra.1952s0013, Cagra.0450s0018, Cagra.1587s0001, Cagra.2351s0001, Cagra.25917s0016, Cagra.2519s0009, Cagra.21749s0001, Cagra.1968s0147, Cagra.0228s0007, Cagra.0769s0019, Cagra.0769s0020, Cagra.0846s0027, Cagra.1043s0013, Cagra.1504s0034, Cagra.0007s0064, Cagra.5249s0009, Cagra.1838s0046,
Cagra.0301s0060, Cagra.1671s0288, Cagra.2961s0048, Cagra.1695s0012, Cagra.0917s0053, Cagra.4290s0001, Cagra.0796s0010, Cagra.0917s0015, Cagra.1036s0072, Cagra.5249s0010, Cagra.0402s0043, Cagra.0959s0002, Cagra.0542s0003, Cagra.0891s0077, Cagra.10514s0001, Cagra.2654s0008, Cagra.0698s0023, Cagra.16459s0001, Cagra.0716s0044, Cagra.19410s0001, Cagra.5118s0016, Cagra.1953s0003, Cagra.0712s0034, Cagra.3675s0011, Cagra.7974s0012,
Cagra.2238s0100, Cagra.9490s0003, Cagra.10514s0002, Cagra.0147s0062, Cagra.2991s0013, Cagra.6345s0003, Cagra.3356s0046, Cagra.2552s0012, Cagra.2636s0003, Cagra.3501s0139, Cagra.8372s0004, Cagra.0342s0019, Cagra.18423s0001, Cagra.1154s0001, Cagra.2117s0003, Cagra.2826s0005, Cagra.12401s0001, Cagra.0716s0043, Cagra.1085s0054, Cagra.2471s0030, Cagra.0084s0072, Cagra.0917s0043, Cagra.1642s0018, Cagra.4395s0145, Cagra.3527s0015,
Cagra.0255s0035, Cagra.3675s0008, Cagra.1226s0031, Cagra.0706s0004, Cagra.5641s0014, Cagra.3631s0005, Cagra.1671s0191, Cagra.29035s0001, Cagra.2637s0016, Cagra.0736s0011, Cagra.0380s0044, Cagra.1008s0004, Cagra.16459s0003, Cagra.3356s0079, Cagra.0802s0005, Cagra.1043s0027, Cagra.2236s0028, Cagra.6420s0003, Cagra.0787s0002, Cagra.10427s0030, Cagra.3501s0134, Cagra.1150s0027, Cagra.0578s0009, Cagra.0062s0035, Cagra.4923s0006,
Cagra.2248s0026, Cagra.3166s0037, Cagra.0434s0022, Cagra.0133s0091, Cagra.0133s0064, Cagra.3501s0088, Cagra.1372s0013, Cagra.0917s0057, Cagra.1822s0001, Cagra.1569s0018, Cagra.0056s0027, Cagra.0027s0011, Cagra.2181s0009, Cagra.9536s0025, Cagra.1504s0020, Cagra.0650s0002, Cagra.1671s0110, Cagra.5414s0025, Cagra.14026s0004, Cagra.23885s0001, Cagra.0712s0007, Cagra.0050s0045, Cagra.1696s0043, Cagra.6133s0011, Cagra.9536s0024,
Cagra.0622s0016, Cagra.3651s0002, Cagra.0244s0012, Cagra.0846s0004, Cagra.1629s0072, Cagra.1838s0015, Cagra.4348s0004, Cagra.2350s0001, Cagra.0690s0057, Cagra.16391s0003, Cagra.2552s0018, Cagra.5120s0019, Cagra.14900s0007, Cagra.2179s0040, Cagra.1642s0002, Cagra.0558s0005, Cagra.0007s0067, Cagra.10510s0009, Cagra.0342s0015, Cagra.9245s0001, Cagra.0248s0072, Cagra.3434s0003, Cagra.1398s0038, Cagra.5341s0005, Cagra.0244s0013,
Cagra.3501s0034, Cagra.4006s0012, Cagra.0568s0112, Cagra.3839s0012, Cagra.9380s0001, Cagra.4808s0001, Cagra.3706s0004, Cagra.0568s0095, Cagra.2238s0042, Cagra.9941s0001, Cagra.0926s0045, Cagra.0179s0022, Cagra.0050s0119, Cagra.9553s0009, Cagra.4006s0013, Cagra.2564s0031, Cagra.1085s0052, Cagra.13424s0007, Cagra.0248s0073, Cagra.0450s0012, Cagra.3134s0003, Cagra.2438s0009, Cagra.1642s0044, Cagra.1013s0060, Cagra.0594s0013,
Cagra.0664s0032, Cagra.1150s0022, Cagra.18353s0002, Cagra.1365s0047, Cagra.3247s0001, Cagra.0612s0040, Cagra.0444s0003, Cagra.13099s0001, Cagra.0594s0014, Cagra.0084s0005, Cagra.0090s0020, Cagra.0926s0024, Cagra.2356s0001, Cagra.3434s0004, Cagra.1443s0014, Cagra.0096s0046, Cagra.0878s0011, Cagra.9217s0002, Cagra.3706s0013, Cagra.3528s0013, Cagra.1696s0042, Cagra.0796s0011, Cagra.0084s0004, Cagra.1725s0112, Cagra.0404s0004,
Cagra.3264s0012, Cagra.7750s0002, Cagra.1953s0006, Cagra.2991s0014, Cagra.1226s0093, Cagra.2969s0006, Cagra.3641s0021, Cagra.4205s0012, Cagra.1398s0025, Cagra.2552s0024, Cagra.0003s0002, Cagra.0926s0088, Cagra.0860s0023, Cagra.0769s0022, Cagra.0004s0016, Cagra.2238s0012, Cagra.0096s0024, Cagra.2306s0001, Cagra.0860s0024, Cagra.0216s0043, Cagra.12832s0001, Cagra.4395s0193, Cagra.0551s0033, Cagra.0114s0002, Cagra.5905s0009,
Cagra.6624s0027, Cagra.1995s0001, Cagra.3145s0001, Cagra.9536s0017, Cagra.16741s0003, Cagra.0147s0034, Cagra.0664s0012, Cagra.1013s0061, Cagra.5120s0008, Cagra.0664s0054, Cagra.0123s0002, Cagra.0716s0032, Cagra.0352s0037, Cagra.0568s0221, Cagra.2418s0022, Cagra.0686s0015, Cagra.1655s0050, Cagra.10234s0001, Cagra.0086s0023, Cagra.0897s0061, Cagra.4395s0071, Cagra.2882s0004
